Organism: Mus musculus (translated from human by orthology)
Evidence: text mining, prediction, high-throughput screens or automatic expansion of pathway diagrams; not curated as such by hand

Text-mined or predicted regulation:
- Stat1 regulates transcription of [this gene product] [PAZAR, DoRothEA confidence D; PMID 17558387]
- Transcription factors without a cited paper, each regulates transcription of [this gene product]: Cebpa, Ctcf, E2f4, Egr1, Foxa1, Hnf4a, Prdm14, Tfap2c, Tp53 [PAZAR, DoRothEA confidence D]; Ep300 [ENCODE-distal]; Hnf4g [ReMap, DoRothEA confidence D]

Target: Mras
Identifier: O08989
Protein name: Ras-related protein M-Ras